A KEGG organism pathway
Organism: Pocillopora damicornis (lace coral) (Eukaryotes > Animals > other Eumetazoa > Cnidarians)
Genes are placed on KEGG's reference pathway by orthology. The organism may not use every step.

## Interactions and regulation (reference wiring, genes placed by orthology)
* Key: -> activation, -| inhibition, => induced expression, =| repressed expression, --- binding, -+- dissociation, ..> indirect effect, -/- lost interaction, ... state change.
* 113666028 [CASP3]/113679245 [CASP3] -> 113667233 [XKR4_6_7]
* 113666028 [CASP3]/113679245 [CASP3] -| 113686470 [DRS2]/113672391 [ATP11]
* 113667233 [XKR4_6_7] ... Phosphatidylserine
* Phosphatidylserine --- 113671714 [MFGE8] group (113671714 [MFGE8], 113681595 [MFGE8], 113674138 [MFGE8], 113681253 [MFGE8]); 113677230 [STAB2]
* 113671714 [MFGE8] group --- 113679675 [ITGAV]
* 113677230 [STAB2] --- 113685724 [GULP1]
* 113685724 [GULP1] -> 113671575 [RAC1]
* 113671575 [RAC1] -> 113673233 [ABCA1]
* 113686470 [DRS2]/113672391 [ATP11] --- 113665348 [TMEM30]
* 113686470 [DRS2]/113672391 [ATP11] ... Phosphatidylserine
* 113666734 [ANO4] group (113666734 [ANO4], 113666733 [ANO4], 113670808 [ANO4], 113666695 [ANO4], 113666674 [ANO4], 113666720 [ANO4], 113666740 [ANO4], 113676925 [ANO7], 113676927 [ANO7]) ... Phosphatidylserine
* 113679965 [CALR] --- 113665335 [LRP1]
* 113665335 [LRP1] --- 113685724 [GULP1]
* Prostaglandin E2 -> 113680060 [PTGER4]/113682746 [PTGER4]
* 113680060 [PTGER4]/113682746 [PTGER4] -> 113684239 [CREB1] (indirect effect)
* 113679860 [MEGF10_11] --- 113685724 [GULP1]
* 113672696 [MAP2K1] phosphorylates 113671903 [ERK]
* 113671903 [ERK] => 113681040 [ATP2A] (indirect effect)
* 113681040 [ATP2A] -| 113674758 [CAMK2] group (113674758 [CAMK2], 113670887 [CAMK2], 113668866 [CAMK2], 113668867 [CAMK2], 113677582 [CAMK2]) (indirect effect)
* 113674758 [CAMK2] group phosphorylates 113671938 [P38]
* 113671938 [P38] phosphorylates 113674071 [MAPKAPK2]
* 113674071 [MAPKAPK2] ... 113675883 [ALOX5] group (113675883 [ALOX5], 113682318 [ALOX5], 113683498 [ALOX5], 113675130 [ALOX5], 113664617 [ALOX5], 113666770 [ALOX5], 113675559 [ALOX5], 113685341 [ALOX5], 113665281 [ALOX5]) (phosphorylation)
* 113664999 [CRK] -> 113677588 [DOCK1] (binding/association)
* 113677588 [DOCK1] -> 113671575 [RAC1]
* 113665645 [ELMO1] --- 113677588 [DOCK1]
* 113679723 [RAB5B] --- 113683048 [VPS3] group (113683048 [VPS3], 113676110 [VPS8], 113669708 [VPS11], 113665432 [VPS16], 113680730 [VPS18], 113665497 [VPS33A])
* 113679923 [DUSP2S] -| 113671903 [ERK]
* NAD+ -> 113677824 [SIRT1]
* 113677824 [SIRT1] -> 113683559 [PBX1]
* 113669708 [VPS11] group (113669708 [VPS11], 113665432 [VPS16], 113680730 [VPS18], 113665497 [VPS33A], 113671427 [VPS39], 113675867 [VPS41]) --- 113685608 [RAB7A]

## Genes
* 113666028: caspase-3-like [K02187; EC 3.4.22.56]
* 113679245: caspase-3-like [K02187; EC 3.4.22.56]
* 113676717: caspase-3-like [K04397; EC 3.4.22.60]
* 113664248: putative inactive caspase B [K04397; EC 3.4.22.60]
* 113673662: sphingosine kinase 2-like [K04718; EC 2.7.1.91]
* 113673233: ATP-binding cassette sub-family A member 1-like isoform X1 [K05641]
* 113681067: ADAM 17-like protease [K06059; EC 3.4.24.86]
* 113672703: disintegrin and metalloproteinase domain-containing protein 10-like [K06704; EC 3.4.24.81]
* 113683701: disintegrin and metalloproteinase domain-containing protein 10-like [K06704; EC 3.4.24.81]
* 113670791: disintegrin and metalloproteinase domain-containing protein 10-like [K06704; EC 3.4.24.81]
* 113682736: hypoxia-inducible factor 1-alpha-like [K08268]
* 113672682: aryl hydrocarbon receptor nuclear translocator homolog [K09097]
* 113671903: mitogen-activated protein kinase 1-like [K04371; EC 2.7.11.24]
* 113671412: retinoic acid receptor RXR-gamma-A-like [K08524]
* 113683591: retinoic acid receptor RXR-alpha-B-like [K08524]
* 113671714: lactadherin-like [K17253]
* 113681595: EGF-like repeat and discoidin I-like domain-containing protein 3 [K17253]
* 113674138: EGF-like repeat and discoidin I-like domain-containing protein 3 [K17253]
* 113681253: EGF-like repeat and discoidin I-like domain-containing protein 3 [K17253]
* 113672696: dual specificity mitogen-activated protein kinase kinase 1-like [K04368; EC 2.7.12.2]
* 113680060: prostaglandin F2-alpha receptor-like [K04261]
* 113682746: prostaglandin E2 receptor EP4 subtype-like [K04261]
* 113684239: cAMP-responsive element modulator-like isoform X1 [K05870]
* 113681040: calcium-transporting ATPase sarcoplasmic/endoplasmic reticulum type-like [K05853; EC 7.2.2.10]
* 113674758: calcium/calmodulin-dependent protein kinase type II alpha chain-like [K04515; EC 2.7.11.17]
* 113670887: calcium/calmodulin-dependent protein kinase type II delta chain-like isoform X1 [K04515; EC 2.7.11.17]
* 113668866: calcium/calmodulin-dependent protein kinase type II delta chain-like [K04515; EC 2.7.11.17]
* 113668867: calcium/calmodulin-dependent protein kinase type II alpha chain-like [K04515; EC 2.7.11.17]
* 113677582: calcium/calmodulin-dependent protein kinase type II subunit alpha-like [K04515; EC 2.7.11.17]
* 113671938: mitogen-activated protein kinase 14-like [K04441; EC 2.7.11.24]
* 113674071: MAP kinase-activated protein kinase 2-like [K04443; EC 2.7.11.1]
* 113675883: arachidonate 5-lipoxygenase-like [K00461; EC 1.13.11.34]
* 113682318: arachidonate 5-lipoxygenase-like [K00461; EC 1.13.11.34]
* 113683498: arachidonate 5-lipoxygenase-like [K00461; EC 1.13.11.34]
* 113675130: allene oxide synthase-lipoxygenase protein-like [K00461; EC 1.13.11.34]
* 113664617: arachidonate 5-lipoxygenase-like [K00461; EC 1.13.11.34]
* 113666770: arachidonate 5-lipoxygenase-like [K00461; EC 1.13.11.34]
* 113675559: arachidonate 5-lipoxygenase-like [K00461; EC 1.13.11.34]
* 113685341: allene oxide synthase-lipoxygenase protein-like [K00461; EC 1.13.11.34]
* 113665281: arachidonate 5-lipoxygenase-like [K00461; EC 1.13.11.34]
* 113679923: dual specificity protein phosphatase 6-like [K04459; EC 3.1.3.16, 3.1.3.48]
* 113666734: anoctamin-4-like [K19499]
* 113666733: anoctamin-4-like isoform X1 [K19499]
* 113670808: LOW QUALITY PROTEIN: anoctamin-5-like [K19499]
* 113666695: anoctamin-3-like [K19499]
* 113666674: anoctamin-4-like [K19499]
* 113666720: anoctamin-4-like isoform X1 [K19499]
* 113666740: anoctamin-4-like [K19499]
* 113676925: anoctamin-7-like isoform X1 [K19501]
* 113676927: anoctamin-7-like [K19501]
* 113667233: XK-related protein 4-like [K26811]
* 113686470: phospholipid-transporting ATPase IA-like [K14802; EC 7.6.2.1]
* 113672391: probable phospholipid-transporting ATPase IF [K26934; EC 7.6.2.1]
* 113665348: cell cycle control protein 50A-like isoform X1 [K26935]
* 113679675: integrin alpha-V-like [K06487]
* 113677230: stabilin-2-like [K19013]
* 113681524: focal adhesion kinase 1-like [K05725; EC 2.7.10.2]
* 113664999: crk-like protein [K04438]
* 113665645: engulfment and cell motility protein 1-like [K12366]
* 113677588: dedicator of cytokinesis protein 1-like [K13708]
* 113671575: ras-related C3 botulinum toxin substrate 1 [K04392]
* 113684488: zinc metalloproteinase-disintegrin-like atrase-A [K06834; EC 3.4.24.-]
* 113677083: uncharacterized protein LOC113677083 [K06834; EC 3.4.24.-]
* 113684595: uncharacterized protein LOC113684595 [K06834; EC 3.4.24.-]
* 113679965: calreticulin-like [K08057]
* 113665335: prolow-density lipoprotein receptor-related protein 1-like [K04550]
* 113679860: multiple epidermal growth factor-like domains protein 11 [K24068]
* 113685724: PTB domain-containing engulfment adapter protein 1-like [K23285]
* 113679723: ras-related protein Rab-5B-like [K07888]
* 113683048: transforming growth factor-beta receptor-associated protein 1-like [K20177]
* 113676110: vacuolar protein sorting-associated protein 8 homolog [K20178]
* 113669708: vacuolar protein sorting-associated protein 11 homolog isoform X1 [K20179]
* 113665432: vacuolar protein sorting-associated protein 16 homolog [K20180]
* 113680730: vacuolar protein sorting-associated protein 18 homolog [K20181]
* 113665497: vacuolar protein sorting-associated protein 33A-like [K20182]
* 113686714: ras-related protein Rab-14 [K07881]
* 113671427: vam6/Vps39-like protein [K20183]
* 113675867: vacuolar protein sorting-associated protein 41 homolog [K20184]
* 113685608: ras-related protein rab7 isoform X1 [K07897; EC 3.6.5.2]
* 113676398: arginase-1-like [K01476; EC 3.5.3.1]
* 113679199: carnitine O-palmitoyltransferase 1, liver isoform-like [K08765; EC 2.3.1.21]
* 113676396: carnitine O-palmitoyltransferase 1, liver isoform-like [K08765; EC 2.3.1.21]
* 113679456: cytochrome b-c1 complex subunit Rieske, mitochondrial-like [K00411; EC 7.1.1.8]
* 113677824: NAD-dependent protein deacetylase sirtuin-1-like [K11411; EC 2.3.1.286]
* 113683559: pre-B-cell leukemia transcription factor 1-like [K09355]
* 113685152: lipase member K-like [K01052; EC 3.1.1.13]
* 113685153: lysosomal acid lipase/cholesteryl ester hydrolase-like [K01052; EC 3.1.1.13]
* 113684500: gastric triacylglycerol lipase-like [K01052; EC 3.1.1.13]
* 113681464: lipase member K-like [K01052; EC 3.1.1.13]
* 113686820: gastric triacylglycerol lipase-like [K01052; EC 3.1.1.13]
* 113679720: group XV phospholipase A2-like [K06129; EC 3.1.1.5]
* 113673954: group XV phospholipase A2-like isoform X1 [K06129; EC 3.1.1.5]
* 113679728: group XV phospholipase A2-like [K06129; EC 3.1.1.5]
* 113672176: tyrosine-protein phosphatase non-receptor type 11-like [K07293; EC 3.1.3.48]

The pathway described above: Efferocytosis - Pocillopora damicornis (lace coral)
KEGG pathway pdam04148
Class: Cellular Processes > Transport and catabolism
